L-proline biosynthesis in Perkinsus chesapeaki

Class: Amino-acid biosynthesis. Proteins placed by automatic annotation (unreviewed entries).

Sub-pathway: L-glutamate 5-semialdehyde from L-glutamate
Step 2 of 2: glutamate-5-semialdehyde dehydrogenase (EC 1.2.1.41). Genes: FOL47_005387 (A0A7J6N2G9)
  L-glutamate 5-semialdehyde + phosphate + NADP(+) = L-glutamyl 5-phosphate + NADPH + H(+) [RHEA:19541]

Sub-pathway: L-glutamate 5-semialdehyde from L-ornithine
Step 1 of 1: ornithine aminotransferase (EC 2.6.1.13). Genes: FOL47_002387 (A0A7J6ME81)
  a 2-oxocarboxylate + L-ornithine = L-glutamate 5-semialdehyde + an L-alpha-amino acid [RHEA:13877]
  L-ornithine + 2-oxoglutarate = L-glutamate 5-semialdehyde + L-glutamate [RHEA:25160]

Sub-pathway: L-proline from L-glutamate 5-semialdehyde
Step 1 of 1: pyrroline-5-carboxylate reductase (EC 1.5.1.2). Genes: FOL47_001178 (A0A7J6KTH9)
  L-proline + NADP(+) = (S)-1-pyrroline-5-carboxylate + NADPH + 2 H(+) [RHEA:14109]
  L-proline + NAD(+) = (S)-1-pyrroline-5-carboxylate + NADH + 2 H(+) [RHEA:14105]
